# Phosphotransferase system (PTS) - Tautonia plasticadhaerens
KEGG pathway tpla02060
Organism: Tautonia plasticadhaerens (Prokaryotes > Bacteria > Planctomycetota > Tautonia)
Projected from a reference pathway through KEGG orthologs, so not all of it need apply to this organism.
Class: Environmental Information Processing > Membrane transport

Interactions and regulation (reference wiring, genes placed by orthology):
Key: -> activation, -| inhibition, => induced expression, =| repressed expression, --- binding, -+- dissociation, ..> indirect effect, -/- lost interaction, ... state change.
ptsI_1/ptsI_2 -> crh group (crh, ptsO_1, ptsO_2, ptsH) (phosphorylation)
Nitrogen is linked to fruA_1/fruA_2 (relation type not given)

Genes:
crh (ElP_04320): phosphocarrier protein HPr [K02784]
ptsO_1 (ElP_37360): phosphocarrier protein HPr [K02784]
ptsO_2 (ElP_48600): phosphocarrier protein HPr [K02784]
ptsH (ElP_75600): phosphocarrier protein HPr [K02784]
fruA_1 (ElP_23330): nitrogen PTS system EIIA component [K02806; EC 2.7.1.-]
fruA_2 (ElP_37370): nitrogen PTS system EIIA component [K02806; EC 2.7.1.-]
ptsI_1 (ElP_14790): phosphoenolpyruvate-protein phosphotransferase (PTS system enzyme I) [K08483; EC 2.7.3.9]
ptsI_2 (ElP_37350): phosphoenolpyruvate-protein phosphotransferase (PTS system enzyme I) [K08483; EC 2.7.3.9]
